Putrescine degradation in Quiscalus mexicanus

Class: Amine and polyamine degradation. Proteins placed by automatic annotation (unreviewed entries).

Sub-pathway: N-acetylputrescine from putrescine
Step 1 of 1: diamine N-acetyltransferase (EC 2.3.1.57). Genes: Sat1 (QUIMEX_R10911, A0A7L2FAJ0)
  an alkane-alpha,omega-diamine + acetyl-CoA = an N-acetylalkane-alpha,omega-diamine + CoA + H(+) [RHEA:11116]
  spermine + acetyl-CoA = N(1)-acetylspermine + CoA + H(+) [RHEA:33099]
  spermidine + acetyl-CoA = N(1)-acetylspermidine + CoA + H(+) [RHEA:28150]
